Nicotinate and nicotinamide metabolism - Marisediminicola antarctica
KEGG pathway mant00760
Organism: Marisediminicola antarctica (Prokaryotes > Bacteria > Actinomycetota > Marisediminicola)
Projected from a reference pathway through KEGG orthologs, so not all of it need apply to this organism.
Class: Metabolism > Metabolism of cofactors and vitamins

NAD biosynthesis, aspartate => quinolinate => NAD (module M00115, partly present)
1. L-Aspartate => Iminoaspartate. L-Aspartate + Oxygen <=> Iminoaspartate + Hydrogen peroxide (R00481, EC 1.4.3.16). Catalysed by L-aspartate oxidase: BHD05_09405.
2. Iminoaspartate => Quinolinate. Quinolinate + 2 H2O + Orthophosphate <=> Iminoaspartate + Glycerone phosphate (R04292, EC 2.5.1.72). Catalysed by quinolinate synthase: BHD05_09400.
3. Quinolinate => Nicotinate D-ribonucleotide. Reaction R03348. No gene is listed for this step.
4. Nicotinate D-ribonucleotide <=> Deamino-NAD+. ATP + Nicotinate D-ribonucleotide <=> Diphosphate + Deamino-NAD+ (R03005, EC 2.7.7.18). Catalysed by nicotinate-nucleotide adenylyltransferase: BHD05_09035.
5. Deamino-NAD+ => NAD+. ATP + Deamino-NAD+ + L-Glutamine + H2O <=> AMP + Diphosphate + NAD+ + L-Glutamate (R00257, EC 6.3.5.1). Catalysed by NAD+ synthase (glutamine-hydrolysing): BHD05_09920.

Further reactions
- Succinate semialdehyde => Succinate. Succinate semialdehyde + NAD+ + H2O <=> Succinate + NADH + H+ (R00713, EC 1.2.1.16). Catalysed by succinate-semialdehyde dehydrogenase / glutarate-semialdehyde dehydrogenase: BHD05_00320, BHD05_05195, gabD2 (BHD05_06920), BHD05_07110, BHD05_07160, BHD05_14890.
- Succinate semialdehyde => Succinate. Succinate semialdehyde + NADP+ + H2O <=> Succinate + NADPH + H+ (R00714, EC 1.2.1.16, 1.2.1.79). Catalysed by succinate-semialdehyde dehydrogenase / glutarate-semialdehyde dehydrogenase: BHD05_00320, BHD05_05195, gabD2, BHD05_07110, BHD05_07160, BHD05_14890.
- Nicotinate D-ribonucleotide <=> Nicotinate. Nicotinate D-ribonucleotide + Diphosphate + ADP + Orthophosphate <=> Nicotinate + 5-Phospho-alpha-D-ribose 1-diphosphate + ATP + H2O + H+ (R01724, EC 6.3.4.21). Catalysed by nicotinate phosphoribosyltransferase: BHD05_07350.
- Nicotinate D-ribonucleotide => Nicotinate D-ribonucleoside. Nicotinate D-ribonucleotide + H2O <=> Nicotinate D-ribonucleoside + Orthophosphate (R03346, EC 3.1.3.5). Catalysed by 5'-nucleotidase: BHD05_02920, BHD05_03330; 5'-nucleotidase: BHD05_02870.
- Nicotinate D-ribonucleoside <=> Nicotinate. Nicotinate D-ribonucleoside + Orthophosphate <=> Nicotinate + alpha-D-Ribose 1-phosphate + H+ (R02295, EC 2.4.2.1). Catalysed by purine-nucleoside phosphorylase: BHD05_00080.
- Deamino-NAD+ => Nicotinate D-ribonucleotide. Deamino-NAD+ + H2O <=> AMP + Nicotinate D-ribonucleotide (R03004, EC 3.6.1.22). Catalysed by NAD+ diphosphatase: BHD05_07020.
- Nicotinamide => Nicotinate. Nicotinamide + H2O <=> Nicotinate + Ammonia (R01268, EC 3.5.1.19). Catalysed by nicotinamidase/pyrazinamidase: BHD05_00325.
- NAD+ => Nicotinamide D-ribonucleotide. NAD+ + H2O <=> AMP + Nicotinamide D-ribonucleotide (R00103, EC 3.6.1.22). Catalysed by NAD+ diphosphatase: BHD05_07020.
- Nicotinamide D-ribonucleotide <=> NAD+. ATP + Nicotinamide D-ribonucleotide <=> Diphosphate + NAD+ (R00137, EC 2.7.7.18). Catalysed by nicotinate-nucleotide adenylyltransferase: BHD05_09035.
- NAD+ <=> NADP+. NADPH + NAD+ + H+ <=> NADP+ + NADH + H+ (R13176, EC 7.1.1.1). Catalysed by proton-translocating NAD(P)+ transhydrogenase subunit alpha: BHD05_11990, BHD05_11995; proton-translocating NAD(P)+ transhydrogenase subunit beta: BHD05_11985.
- Nicotinamide D-ribonucleotide => Nicotinate D-ribonucleotide. Nicotinamide D-ribonucleotide + H2O <=> Nicotinate D-ribonucleotide + Ammonia (R02322, EC 3.5.1.42). Catalysed by nicotinamide-nucleotide amidase: BHD05_13090.
- Nicotinamide D-ribonucleotide => Nicotinamide-beta-riboside. Nicotinamide D-ribonucleotide + H2O <=> Nicotinamide-beta-riboside + Orthophosphate (R02323, EC 3.1.3.5). Catalysed by 5'-nucleotidase: BHD05_02920, BHD05_03330; 5'-nucleotidase: BHD05_02870.
- Nicotinamide-beta-riboside <=> Nicotinamide. Nicotinamide-beta-riboside + Orthophosphate <=> Nicotinamide + alpha-D-Ribose 1-phosphate (R02294, EC 2.4.2.1). Catalysed by purine-nucleoside phosphorylase: BHD05_00080.
